Organism: Faecalicoccus pleomorphus. Proteins placed by automatic annotation (unreviewed entries).

Sub-pathway: dimethylallyl diphosphate from (2E)-4-hydroxy-3-methylbutenyl diphosphate
Step 1 of 1: 4-hydroxy-3-methylbut-2-enyl diphosphate reductase (EC 1.17.7.4). Genes: ispH (NCTC11087_00730, A0A380LM21)
  isopentenyl diphosphate + 2 oxidized [2Fe-2S]-[ferredoxin] + H2O = (2E)-4-hydroxy-3-methylbut-2-enyl diphosphate + 2 reduced [2Fe-2S]-[ferredoxin] + 2 H(+) [RHEA:24488]
  dimethylallyl diphosphate + 2 oxidized [2Fe-2S]-[ferredoxin] + H2O = (2E)-4-hydroxy-3-methylbut-2-enyl diphosphate + 2 reduced [2Fe-2S]-[ferredoxin] + 2 H(+) [RHEA:24825]

Pathway: dimethylallyl diphosphate biosynthesis (isoprenoid biosynthesis) in Faecalicoccus pleomorphus.
